Organism: Trametes pubescens. Proteins placed by automatic annotation (unreviewed entries).

Sub-pathway: L-glutamate from L-proline
Step 2 of 2: L-glutamate gamma-semialdehyde dehydrogenase (EC 1.2.1.88). Genes: TRAPUB_14010 (A0A1M2VPH6)
  L-glutamate 5-semialdehyde + NAD(+) + H2O = L-glutamate + NADH + 2 H(+) [RHEA:30235]

Pathway: L-proline degradation into L-glutamate (amino-acid degradation) in Trametes pubescens.
